Organism: Zostera marina
Source: MapMan bin assignment (PLAZA 5.0)

Genes assigned to this bin (4):
Zosma01g33080, Zosma03g26200, Zosma04g20030, Zosma06g21820

MapMan bin: Protein modification > phosphorylation > CAMK protein kinase superfamily > protein kinase (CRK)
Identifier: 18.4.5.5
Parent bin: Protein modification > phosphorylation > CAMK protein kinase superfamily
